Fc epsilon RI signaling pathway - Meriones unguiculatus (Mongolian gerbil)
KEGG pathway mun04664
Organism: Meriones unguiculatus (Mongolian gerbil) (Eukaryotes > Animals > Mammals > Rodents)
Projected from a reference pathway through KEGG orthologs, so not all of it need apply to this organism.
Class: Organismal Systems > Immune system

[Interactions and regulation (reference wiring, genes placed by orthology)]
- Inpp5d inhibits Phosphatidylinositol-3,4,5-trisphosphate.
- Phosphatidylinositol-3,4,5-trisphosphate binds Plcg1/Plcg2.
- Plcg1/Plcg2 activates D-myo-Inositol 1,4,5-trisphosphate.
- Lyn activates Ms4a2, Fcer1g, Btk and Syk by phosphorylation.
- Lyn inhibits Fyn.
- Btk activates Plcg1/Plcg2 by phosphorylation.
- Fyn activates Gab2 by phosphorylation.
- Gab2 activates Pik3cb group (Pik3cb, Pik3ca, Pik3cd, Pik3r2, Pik3r1, Pik3r3).
- Pik3cb group activates Pdpk1 and Rac1/Rac2/Rac3.
- Pdpk1 activates Akt2/Akt1/Akt3.
- Rac1/Rac2/Rac3 activates Map2k4/Map2k7 and Map2k3/Map2k6.
- Map2k3/Map2k6 activates Mapk14 group (Mapk14, Mapk13, Mapk12, Mapk11).
- Map2k4/Map2k7 activates Mapk8/Mapk9/Mapk10.
- Syk activates Plcg1/Plcg2, Pik3cb group, Lcp2, Vav1/Vav3/Vav2 and Lat by phosphorylation.
- Syk activates Gab2.
- Syk binds Fcer1g.
- Lcp2 activates Plcg1/Plcg2 and Vav1/Vav3/Vav2.
- Vav1/Vav3/Vav2 activates Rac1/Rac2/Rac3.
- Lat activates Grb2.
- Grb2 activates Sos1/Sos2.
- Sos1/Sos2 activates Hras group (Hras, Kras, Nras, 110544642 [NRAS]).
- Hras group activates Raf1.
- Raf1 activates Map2k1/Map2k2.
- Map2k1/Map2k2 activates Mapk3/Mapk1 by phosphorylation.
- Mapk3/Mapk1 activates Pla2g4a group (Pla2g4a, Pla2g4b, Pla2g4e, Pla2g4d, Pla2g4f).
- Pla2g4a group activates Arachidonate.

[Genes]
- Alox5 (110563694): polyunsaturated fatty acid 5-lipoxygenase [K00461; EC 1.13.11.34]
- Pik3cb (110548394): phosphatidylinositol 4,5-bisphosphate 3-kinase catalytic subunit beta isoform isoform X1 [K00922; EC 2.7.1.153]
- Pik3ca (110556252): phosphatidylinositol 4,5-bisphosphate 3-kinase catalytic subunit alpha isoform [K00922; EC 2.7.1.153]
- Pik3cd (110565112): phosphatidylinositol 4,5-bisphosphate 3-kinase catalytic subunit delta isoform isoform X1 [K00922; EC 2.7.1.153]
- Plcg1 (110552794): 1-phosphatidylinositol 4,5-bisphosphate phosphodiesterase gamma-1 isoform X1 [K01116; EC 3.1.4.11]
- Pik3r2 (110549145): phosphatidylinositol 3-kinase regulatory subunit beta [K02649]
- Pik3r1 (110553683): phosphatidylinositol 3-kinase regulatory subunit alpha isoform X1 [K02649]
- Pik3r3 (110563512): phosphatidylinositol 3-kinase regulatory subunit gamma isoform X1 [K02649]
- Prkca (110555335): protein kinase C alpha type [K02677; EC 2.7.11.13]
- Hras (110553931): GTPase HRas isoform X1 [K02833]
- Inpp5d (110552950): phosphatidylinositol 3,4,5-trisphosphate 5-phosphatase 1 isoform X1 [K03084; EC 3.1.3.86]
- Sos1 (110547073): son of sevenless homolog 1 isoform X1 [K03099]
- Sos2 (110556913): son of sevenless homolog 2 isoform X1 [K03099]
- Tnf (110560136): LOW QUALITY PROTEIN: tumor necrosis factor [K03156]
- Grb2 (110547825): growth factor receptor-bound protein 2 [K04364]
- Raf1 (110550814): RAF proto-oncogene serine/threonine-protein kinase isoform X2 [K04366; EC 2.7.11.1]
- Map2k1 (110559000): dual specificity mitogen-activated protein kinase kinase 1 [K04368; EC 2.7.12.2]
- Map2k2 (110555605): dual specificity mitogen-activated protein kinase kinase 2 isoform X1 [K04369; EC 2.7.12.2]
- Mapk3 (110547978): mitogen-activated protein kinase 3 [K04371; EC 2.7.11.24]
- Mapk1 (110553796): mitogen-activated protein kinase 1 isoform X2 [K04371; EC 2.7.11.24]
- Rac1 (110557417): ras-related C3 botulinum toxin substrate 1 isoform X1 [K04392]
- Map2k4 (110552225): dual specificity mitogen-activated protein kinase kinase 4 isoform X1 [K04430; EC 2.7.12.2]
- Map2k7 (132650544): LOW QUALITY PROTEIN: dual specificity mitogen-activated protein kinase kinase 7 [K04431; EC 2.7.12.2]
- Map2k3 (110561677): dual specificity mitogen-activated protein kinase kinase 3 isoform X2 [K04432; EC 2.7.12.2]
- Map2k6 (110563015): dual specificity mitogen-activated protein kinase kinase 6 isoform X1 [K04433; EC 2.7.12.2]
- Mapk8 (110552285): mitogen-activated protein kinase 8 isoform X1 [K04440; EC 2.7.11.24]
- Mapk9 (110557386): mitogen-activated protein kinase 9 isoform X1 [K04440; EC 2.7.11.24]
- Mapk10 (110562875): mitogen-activated protein kinase 10 isoform X1 [K04440; EC 2.7.11.24]
- Mapk14 (110546562): mitogen-activated protein kinase 14 isoform X1 [K04441; EC 2.7.11.24]
- Mapk13 (110546585): mitogen-activated protein kinase 13 [K04441; EC 2.7.11.24]
- Mapk12 (110549673): mitogen-activated protein kinase 12 [K04441; EC 2.7.11.24]
- Mapk11 (110549680): mitogen-activated protein kinase 11 isoform X1 [K04441; EC 2.7.11.24]
- Akt2 (110556719): RAC-beta serine/threonine-protein kinase isoform X1 [K04456; EC 2.7.11.1]
- Akt1 (110558966): RAC-alpha serine/threonine-protein kinase [K04456; EC 2.7.11.1]
- Akt3 (110564898): RAC-gamma serine/threonine-protein kinase isoform X1 [K04456; EC 2.7.11.1]
- 110561719: interleukin 3 [K04736]
- Csf2 (110561713): granulocyte-macrophage colony-stimulating factor [K05427]
- Il5 (110548757): interleukin-5 [K05428]
- Il4 (110548759): interleukin-4 [K05430]
- Il13 (110548783): interleukin-13 [K05435]
- Fyn (110561016): tyrosine-protein kinase Fyn isoform X3 [K05703; EC 2.7.10.2]
- Vav1 (110545611): proto-oncogene vav isoform X1 [K05730]
- Vav3 (110547752): guanine nucleotide exchange factor VAV3 isoform X1 [K05730]
- Vav2 (110557506): guanine nucleotide exchange factor VAV2 isoform X1 [K05730]
- Lyn (110541812): tyrosine-protein kinase Lyn isoform X1 [K05854; EC 2.7.10.2]
- Syk (110552352): tyrosine-protein kinase SYK isoform X1 [K05855; EC 2.7.10.2]
- Plcg2 (110550263): 1-phosphatidylinositol 4,5-bisphosphate phosphodiesterase gamma-2 [K05859; EC 3.1.4.11]
- Pdpk1 (110553013): 3-phosphoinositide-dependent protein kinase 1 [K06276; EC 2.7.11.1]
- Lcp2 (110545366): lymphocyte cytosolic protein 2 isoform X3 [K07361]
- Lat (110548013): linker for activation of T-cells family member 1 isoform X1 [K07362]
- Btk (110541656): tyrosine-protein kinase BTK [K07370; EC 2.7.10.2]
- Kras (110558913): GTPase KRas isoform X1 [K07827]
- 110544642: GTPase NRas [K07828]
- Nras (110544765): GTPase NRas [K07828]
- Rac2 (110548466): ras-related C3 botulinum toxin substrate 2 [K07860]
- Rac3 (110548820): ras-related C3 botulinum toxin substrate 3 [K07861]
- Fcer1g (110554451): high affinity immunoglobulin epsilon receptor subunit gamma [K07983]
- Fcer1a (110565351): high affinity immunoglobulin epsilon receptor subunit alpha [K08089]
- Ms4a2 (110564596): high affinity immunoglobulin epsilon receptor subunit beta isoform X1 [K08090]
- Gab2 (110547318): GRB2-associated-binding protein 2 [K08091]
- Pla2g4a (110553491): cytosolic phospholipase A2 isoform X1 [K16342; EC 3.1.1.4]
- Pla2g4b (110554755): cytosolic phospholipase A2 beta isoform X2 [K16342; EC 3.1.1.4]
- Pla2g4e (110554759): cytosolic phospholipase A2 epsilon isoform X2 [K16342; EC 3.1.1.4]
- Pla2g4d (110554765): LOW QUALITY PROTEIN: cytosolic phospholipase A2 delta [K16342; EC 3.1.1.4]
- Pla2g4f (110554773): cytosolic phospholipase A2 zeta isoform X1 [K16342; EC 3.1.1.4]
- Alox5ap (132650549): arachidonate 5-lipoxygenase-activating protein [K20735]
